Mitosis

Organism: Glycine soja
Source: Plant Reactome R-GSO-9640713; GO: mitotic cell cycle (GO:0000278)

Inferred computationally, by protein orthology, from the curated rice pathway; names of forms and residue numbers follow that pathway's proteins.

Parent pathway: Cell cycle
Contains the pathways:
- G1 phase (followed by: G1/S transition)
- G1/S transition (followed by: S phase)
- S phase

Genes (sub-pathways included) (121): LOC114367305, LOC114368710, LOC114368791, LOC114368825, LOC114369275, LOC114369421, LOC114370063, LOC114370675, LOC114371025, LOC114372862, LOC114372925, LOC114373093, LOC114373449, LOC114374111, LOC114374604, LOC114376063, LOC114376662, LOC114377282, LOC114378362, LOC114378535, LOC114378568, LOC114379806, LOC114379824, LOC114379847, LOC114380093, LOC114380276, LOC114380292, LOC114380870, LOC114381008, LOC114381375, LOC114381422, LOC114383167, LOC114383501, LOC114384425, LOC114386205, LOC114386430, LOC114387056, LOC114387487, LOC114387974, LOC114388619, LOC114389439, LOC114389480, LOC114389896, LOC114390738, LOC114392190, LOC114392291, LOC114392552, LOC114392595, LOC114392733, LOC114392884, LOC114393886, LOC114393946, LOC114394040, LOC114394195, LOC114394980, LOC114395101, LOC114395283, LOC114395290, LOC114395376, LOC114395604, LOC114395726, LOC114395749, LOC114396058, LOC114396483, LOC114398268, LOC114400351, LOC114402428, LOC114402674, LOC114403360, LOC114403803, LOC114404545, LOC114406777, LOC114407215, LOC114407419, LOC114408396, LOC114408733, LOC114409199, LOC114409461, LOC114409475, LOC114409912, LOC114410073, LOC114410292, LOC114410393, LOC114410412, LOC114411187, LOC114411798, LOC114412067, LOC114412348, LOC114412428, LOC114412617, LOC114412621, LOC114412666, LOC114412845, LOC114413704, LOC114414741, LOC114415237, LOC114415419, LOC114415439, LOC114415799, LOC114416031, LOC114417339, LOC114417356, LOC114418656, LOC114419104, LOC114419343, LOC114419953, LOC114421441, LOC114421480, LOC114421791, LOC114422015, LOC114423025, LOC114423055, LOC114423092, LOC114423200, LOC114423574, LOC114423716, LOC114423753, LOC114423864, LOC114423874, LOC114423901, LOC114425721